Regulon: L484_010314 targets
Species: Morus notabilis
Database: PlantRegMap
Method: promoter scan with the factor's binding motif, no further support

Genes with the motif in their promoter (1393):
L484_024093, L484_013213, L484_023334, L484_026939, L484_016584, L484_027618, L484_015373, L484_025951, L484_005239, L484_010616, L484_006906, L484_027076, L484_017485, L484_026201, L484_012463, L484_009444, L484_021338, L484_002471, L484_012460, L484_024848, L484_016013, L484_019876, L484_019449, L484_026575, L484_003354,
L484_023088, L484_020649, L484_012688, L484_003540, L484_016689, L484_023578, L484_015996, L484_026917, L484_004117, L484_006341, L484_027176, L484_024086, L484_024539, L484_009109, L484_011442, L484_004159, L484_004215, L484_004516, L484_015515, L484_014014, L484_022668, L484_000057, L484_025650, L484_002585, L484_020832,
L484_006244, L484_016028, L484_021525, L484_003099, L484_027450, L484_001545, L484_022268, L484_002376, L484_013595, L484_002338, L484_001298, L484_004596, L484_027519, L484_001868, L484_025942, L484_027388, L484_026736, L484_014339, L484_013433, L484_015378, L484_023280, L484_008351, L484_026626, L484_024893, L484_006782,
L484_020050, L484_011827, L484_009182, L484_022938, L484_024420, L484_000514, L484_020993, L484_000825, L484_001685, L484_024573, L484_016002, L484_003028, L484_006726, L484_016017, L484_005016, L484_021299, L484_006018, L484_020532, L484_001569, L484_001593, L484_007206, L484_007335, L484_015725, L484_016623, L484_011435,
L484_009220, L484_022502, L484_022402, L484_025684, L484_027221, L484_004278, L484_023090, L484_001857, L484_022049, L484_022700, L484_002050, L484_025088, L484_020813, L484_027044, L484_010077, L484_017877, L484_012687, L484_008300, L484_026365, L484_019992, L484_027826, L484_012987, L484_016798, L484_007694, L484_003688,
L484_020661, L484_014444, L484_004119, L484_016271, L484_024820, L484_006145, L484_003344, L484_023898, L484_002652, L484_006982, L484_009961, L484_009509, L484_023916, L484_002348, L484_016090, L484_006696, L484_027702, L484_022722, L484_014394, L484_010438, L484_024469, L484_013489, L484_025329, L484_012759, L484_013894,
L484_027893, L484_002210, L484_021173, L484_011300, L484_008184, L484_018852, L484_012993, L484_026094, L484_011281, L484_015420, L484_010891, L484_003828, L484_011687, L484_012195, L484_020189, L484_014898, L484_021243, L484_003723, L484_010997, L484_004740, L484_027974, L484_007000, L484_007600, L484_027125, L484_001911,
L484_021632, L484_010825, L484_022600, L484_025438, L484_022037, L484_018219, L484_024097, L484_025448, L484_010983, L484_011032, L484_009222, L484_002581, L484_014650, L484_014181, L484_011731, L484_010756, L484_018266, L484_001588, L484_016658, L484_021708, L484_013211, L484_019297, L484_004142, L484_007768, L484_013349,
L484_014655, L484_010285, L484_017142, L484_016995, L484_013421, L484_009044, L484_014049, L484_022984, L484_014175, L484_024800, L484_024632, L484_001277, L484_014145, L484_000021, L484_026690, L484_006044, L484_016110, L484_010835, L484_001487, L484_013843, L484_019317, L484_010712, L484_026627, L484_017481, L484_000728,
L484_019543, L484_020698, L484_002705, L484_002004, L484_020502, L484_011667, L484_020230, L484_024213, L484_007962, L484_023250, L484_019827, L484_001444, L484_016476, L484_026018, L484_001658, L484_024483, L484_026609, L484_016026, L484_027186, L484_016802, L484_008256, L484_001547, L484_025880, L484_025585, L484_003773,
L484_016973, L484_015748, L484_012658, L484_010320, L484_002520, L484_002694, L484_004355, L484_013718, L484_014569, L484_020480, L484_025782, L484_027500, L484_013871, L484_018925, L484_011565, L484_019247, L484_026412, L484_004489, L484_001538, L484_012829, L484_026734, L484_002057, L484_014380, L484_012169, L484_001389,
L484_009213, L484_007197, L484_008668, L484_015850, L484_000397, L484_011166, L484_016952, L484_015351, L484_002771, L484_012419, L484_021490, L484_020470, L484_012067, L484_004475, L484_004351, L484_007192, L484_005353, L484_023106, L484_010923, L484_004800, L484_010954, L484_022803, L484_027493, L484_025809, L484_003089,
L484_017581, L484_001030, L484_000347, L484_003167, L484_007221, L484_009549, L484_011172, L484_023965, L484_020293, L484_000692, L484_026578, L484_014081, L484_013119, L484_021238, L484_025449, L484_027835, L484_003994, L484_001081, L484_011253, L484_023082, L484_026574, L484_002824, L484_003785, L484_008592, L484_025477,
L484_009501, L484_018032, L484_020009, L484_000069, L484_018796, L484_005042, L484_002710, L484_000749, L484_016437, L484_008265, L484_009013, L484_027165, L484_011604, L484_025551, L484_002651, L484_017787, L484_015128, L484_012294, L484_020711, L484_027298, G-type, L484_004269, L484_022971, L484_026465, L484_026334,
L484_018110, L484_001294, L484_013019, L484_006010, L484_008317, L484_021502, L484_000541, L484_022398, L484_017762, L484_009964, L484_020659, L484_010968, L484_011105, L484_003128, L484_015929, L484_017002, L484_014842, L484_011473, L484_027976, L484_006949, L484_017182, L484_007566, L484_018240, L484_008841, L484_015061,
L484_002762, L484_005369, L484_020232, L484_019907, L484_013523, L484_023224, L484_013705, L484_015966, L484_027566, L484_028072, L484_022449, L484_002823, L484_027520, L484_014670, L484_013994, L484_021947, L484_005208, L484_025863, L484_015716, L484_026050, L484_000196, L484_015839, L484_002382, L484_014211, L484_009162,
L484_023869, L484_023218, L484_002683, L484_013863, L484_003464, L484_011530, L484_025836, L484_011256, L484_025004, L484_017104, L484_001912, L484_016638, L484_016338, L484_019250, L484_025512, L484_022144, L484_010354, L484_014240, L484_027580, L484_007407, L484_014084, L484_011735, L484_010800, L484_025739, L484_011005,
L484_002731, L484_016053, L484_011748, L484_010096, L484_008670, L484_002047, L484_019649, L484_006317, L484_017815, L484_019831, L484_015162, L484_003073, L484_007812, L484_010974, L484_007160, L484_024122, L484_017315, L484_004547, L484_001632, L484_018765, L484_017480, L484_007610, L484_024945, L484_008928, L484_020276,
L484_005426, L484_023384, L484_011507, L484_027393, L484_010552, L484_000705, L484_027336, L484_027043, L484_000132, L484_010063, L484_027905, L484_015451, L484_021280, L484_018596, L484_027916, L484_007889, L484_021642, L484_005354, L484_024188, L484_023476, L484_020886, L484_009246, L484_017892, L484_002723, L484_011170,
L484_027798, L484_011861, L484_014865, L484_017835, L484_006748, L484_021022, L484_021020, L484_016604, L484_017212, L484_004134, L484_005256, L484_012441, L484_024009, L484_018705, L484_000195, L484_002642, L484_019865, L484_025133, L484_006579, L484_025238, L484_017353, L484_015079, L484_012916, L484_012379, L484_028095,
L484_026953, L484_006963, L484_002793, L484_003634, L484_022247, L484_010482, L484_017928, L484_027301, L484_011957, L484_025065, L484_000635, L484_024790, L484_012450, L484_011307, L484_013467, L484_021127, L484_005706, L484_017518, L484_000459, L484_016958, L484_000228, L484_014269, L484_003007, L484_012442, L484_018958,
L484_002008, L484_018921, L484_025153, L484_022674, L484_025473, L484_004325, L484_026409, L484_026303, L484_009006, L484_024432, L484_025555, L484_000722, L484_017230, L484_013586, L484_015621, L484_019972, L484_004344, L484_005207, L484_021961, L484_017078, L484_009291, E3, L484_014916, L484_018822, L484_018446,
L484_002791, L484_023210, L484_008348, L484_000521, L484_007073, L484_020512, L484_004747, L484_002436, L484_010978, L484_004367, L484_009596, L484_023791, L484_025853, L484_023653, L484_002767, L484_001453, L484_020700, L484_017347, L484_024653, L484_024746, L484_008349, L484_022073, L484_027023, L484_000706, L484_012402,
L484_004411, L484_014418, L484_004984, L484_027284, L484_026858, L484_016191, L484_003194, L484_018886, L484_022809, L484_012933, L484_027812, L484_008235, L484_012130, L484_014477, L484_021742, L484_012175, L484_009795, L484_005419, L484_018194, L484_023915, L484_000550, L484_001404, L484_012163, L484_026722, L484_005255,
L484_023291, L484_025852, L484_015346, L484_012821, L484_016165, L484_021545, L484_022621, L484_017080, L484_013228, L484_019244, L484_010038, L484_022705, L484_024801, L484_015987, L484_009456, L484_025771, L484_010631, L484_007090, L484_025794, L484_007052, L484_011971, L484_015641, L484_001497, L484_018528, L484_024368,
L484_021201, L484_001742, L484_006524, L484_021707, L484_003626, L484_007795, L484_002258, L484_011042, L484_024563, L484_014880, L484_027652, L484_007341, L484_008729, L484_005863, L484_003431, L484_002408, L484_015091, L484_022689, L484_016837, L484_020390, L484_019946, L484_012346, L484_026015, L484_010097, L484_027579,
L484_024940, L484_019613, L484_005728, L484_009188, L484_001752, L484_014064, L484_014602, L484_009738, L484_020599, L484_023133, L484_014458, L484_004933, L484_000153, L484_019399, L484_021472, L484_025452, L484_022897, L484_008346, L484_001076, L484_004121, L484_005215, L484_007946, L484_023081, L484_023149, L484_013853,
L484_021669, L484_010982, L484_025150, L484_005832, L484_010344, L484_001994, L484_015256, L484_012089, L484_009393, L484_006850, L484_025252, Aspartate, L484_027496, L484_009379, L484_017101, L484_011266, L484_003392, L484_016014, L484_022701, L484_009389, L484_014516, L484_027503, L484_011035, L484_024679, L484_020377,
L484_016854, L484_020348, L484_022453, L484_020899, L484_021609, L484_025685, L484_000598, L484_020179, L484_016463, L484_027050, L484_020431, L484_014448, L484_001995, L484_010407, L484_008160, L484_004588, L484_026802, L484_002327, L484_016034, L484_008127, L484_009635, L484_007529, L484_011102, L484_018997, L484_009700,
L484_001177, L484_017756, L484_007054, L484_027139, L484_007034, L484_021731, L484_010318, L484_000092, L484_026941, L484_014613, L484_025730, L484_011510, L484_027541, L484_016238, L484_001945, L484_026382, L484_016905, L484_027439, L484_024171, L484_011101, L484_007550, L484_004850, L484_018585, L484_009103, L484_006843,
L484_018210, L484_024492, L484_022817, L484_027115, Flavin-containing, L484_004748, L484_026268, L484_027764, L484_016362, L484_010551, L484_001393, L484_012382, L484_005877, L484_010763, L484_024169, L484_012329, L484_017841, L484_005739, L484_021873, L484_018547, L484_016306, L484_026038, L484_011345, L484_014135, L484_018907,
L484_001669, L484_021124, L484_021751, L484_007128, L484_006930, L484_003628, L484_002386, L484_019185, L484_009185, L484_016465, L484_026126, L484_024680, L484_009250, L484_019300, L484_022324, L484_000071, L484_009021, L484_017204, L484_015868, L484_026049, L484_003885, L484_009889, L484_006697, L484_021206, L484_009427,
L484_025283, L484_004085, L484_013823, L484_023206, L484_008233, L484_027134, L484_021141, L484_010089, L484_023227, L484_013431, L484_019091, L484_005046, L484_003807, L484_013879, L484_004164, L484_025509, L484_003045, L484_019407, L484_009658, L484_007059, L484_003744, L484_022362, L484_022519, L484_022353, L484_006908,
L484_005991, L484_027310, L484_022752, L484_018766, L484_026321, L484_026497, L484_022693, L484_004867, L484_014249, L484_022021, L484_011012, L484_014095, L484_022724, L484_008132, L484_014816, L484_019527, L484_023718, L484_022641, L484_014106, L484_020172, L484_000852, L484_004205, L484_004371, L484_002312, L484_005651,
L484_021292, L484_000140, L484_025597, L484_003031, L484_027012, L484_026888, L484_009820, L484_005325, L484_019248, L484_016911, L484_003305, L484_023917, L484_004221, L484_002145, L484_008463, L484_001278, L484_017121, L484_007664, L484_020738, L484_010804, L484_002415, L484_010579, L484_013005, L484_025040, L484_009083,
L484_023122, L484_025869, L484_007699, L484_012325, L484_020121, L484_026707, L484_004683, L484_014514, L484_005856, L484_003725, L484_003648, L484_012808, L484_007476, L484_000523, L484_002932, L484_005211, L484_025106, L484_023923, L484_010252, L484_011623, L484_005986, L484_015840, L484_016578, L484_006604, L484_003127,
L484_003775, L484_018295, L484_008720, L484_026847, L484_002227, L484_013428, L484_019822, L484_012150, L484_004715, L484_006300, L484_007770, OTU, L484_019574, L484_017739, L484_027836, L484_018670, L484_001587, L484_015854, L484_018559, L484_011915, L484_026171, L484_018863, L484_004326, L484_007217, L484_018343,
L484_016834, L484_027993, L484_001199, L484_003126, L484_008260, L484_019609, L484_011734, L484_018191, L484_017003, L484_027583, L484_008961, L484_000076, L484_026200, L484_016059, L484_010011, L484_023483, L484_006563, L484_004911, L484_025047, L484_017458, L484_013049, L484_019030, L484_019588, L484_013785, L484_027855,
L484_003990, L484_011527, L484_004755, L484_008236, L484_012917, L484_021076, L484_022972, L484_022763, L484_005134, L484_027544, L484_007564, L484_004899, L484_026879, L484_014053, L484_024646, L484_021145, L484_005786, L484_015979, L484_004082, L484_024807, L484_022754, L484_000918, L484_015920, L484_019026, L484_015500,
L484_014416, L484_024594, L484_024150, L484_026192, L484_021165, L484_008758, L484_026395, L484_000134, L484_007670, L484_016311, L484_007215, L484_009469, L484_026383, L484_023265, L484_016162, L484_023866, L484_014377, L484_012565, L484_010897, L484_018019, L484_015424, L484_027534, L484_015737, L484_026787, L484_017327,
L484_003934, L484_004241, L484_015517, L484_023625, L484_021496, L484_011167, L484_027817, L484_003087, L484_016210, L484_024772, L484_005857, L484_009465, L484_019770, L484_000360, L484_015715, L484_004869, Retrovirus-related, L484_000317, L484_017105, L484_013430, L484_008091, L484_010389, L484_026774, L484_000987, L484_013262,
L484_014096, L484_001631, L484_019041, L484_019299, L484_003625, L484_010760, L484_011373, L484_021825, L484_004598, L484_017582, L484_016836, L484_026887, L484_009413, L484_018048, L484_016605, L484_002569, L484_013666, L484_024773, L484_019198, L484_011513, L484_013177, L484_023753, L484_012838, L484_013232, L484_026820,
L484_020935, L484_001209, L484_022834, L484_025191, L484_002636, L484_021930, L484_003462, L484_015425, L484_019705, L484_012676, L484_003903, L484_001498, L484_025740, L484_014553, L484_003413, L484_019526, L484_022323, L484_020781, L484_017330, L484_011003, L484_027009, L484_003779, L484_018976, L484_004759, L484_025691,
L484_004927, L484_007494, L484_009178, L484_026060, L484_000665, L484_012702, L484_006026, L484_020954, L484_022297, L484_004737, L484_015957, L484_015702, L484_024257, L484_008033, L484_025798, L484_005437, L484_019351, L484_014517, L484_000744, L484_008165, L484_004689, L484_024905, L484_016661, L484_015700, L484_018980,
L484_021723, L484_006446, L484_014292, L484_016316, L484_022585, L484_020066, L484_010483, L484_026026, L484_000618, L484_027586, L484_025304, L484_025189, L484_027479, L484_012005, L484_008681, L484_024271, L484_026710, L484_014519, L484_005898, L484_011567, L484_021722, L484_019900, L484_001820, L484_021871, L484_006711,
L484_005519, L484_028056, L484_027008, L484_004315, L484_000073, L484_003417, L484_001659, L484_024630, L484_011330, L484_023271, L484_004445, L484_005940, L484_019453, L484_000192, L484_016066, L484_005121, L484_005404, L484_023160, L484_008550, L484_012890, L484_016614, L484_008739, L484_025019, L484_005690, L484_027033,
L484_022860, L484_019227, L484_001156, L484_017316, L484_008626, L484_015824, L484_027350, L484_005137, L484_014136, L484_017122, L484_025973, L484_001306, L484_011112, L484_011024, L484_005250, L484_016467, L484_019844, L484_009888, L484_001888, L484_006632, L484_025658, L484_027514, L484_013592, L484_015951, L484_017106,
L484_020726, L484_001811, L484_023929, L484_025013, L484_027564, L484_020658, L484_017588, L484_001943, L484_009384, L484_008918, L484_017833, L484_021759, L484_026253, L484_019447, L484_002896, L484_006375, L484_005047, L484_006121, L484_014982, L484_023603, L484_008315, L484_014329, L484_009305, L484_003943, L484_012840,
L484_001436, L484_017874, L484_024010, L484_005478, L484_026325, L484_026218, L484_026569, L484_008408, L484_005876, L484_003439, L484_027303, L484_005572, L484_009170, L484_009280, L484_012081, L484_003429, L484_014574, L484_006636, L484_011027, L484_007808, L484_022622, L484_022379, L484_010036, L484_002878, L484_024910,
L484_027091, L484_015886, L484_002239, L484_001680, L484_025671, L484_008368, L484_015048, L484_009731, L484_022683, L484_013241, L484_003835, L484_009348, L484_005051, L484_019245, L484_001260, L484_007313, L484_024119, L484_015059, L484_011148, L484_000552, L484_016381, L484_017860, L484_019253, L484_012824, L484_009131,
L484_003481, L484_010730, L484_015611, L484_005245, L484_020142, L484_006541, L484_022295, L484_007717, L484_019288, L484_014520, L484_001296, L484_022753, L484_004461, L484_019768, L484_016455, L484_022697, L484_015179, L484_015817, L484_015698, L484_008644, L484_010673, L484_012326, L484_008291, L484_009472, L484_017244,
L484_026850, L484_000259, L484_027164, L484_000171, L484_004272, L484_013088, L484_014250, L484_000181, L484_026062, L484_004120, L484_010296, L484_004268, L484_023796, L484_014344, L484_003483, L484_021068, L484_008590, L484_027112, L484_002531, L484_005252, L484_002187, L484_001280, L484_010773, L484_015066, L484_001646,
L484_000263, L484_022446, L484_014015, L484_007272, L484_023270, L484_008651, L484_020974, L484_001895, L484_014207, L484_014058, L484_023207, L484_013980, L484_018147, L484_000166, L484_007157, L484_001913, L484_016454, L484_001394, L484_004910, L484_016343, L484_014792, L484_024143, L484_000294, L484_023811, L484_005624,
L484_026712, L484_022816, L484_023781, L484_011308, L484_010436, L484_006493, L484_000710, L484_008502, L484_012159, L484_020752, L484_011265, L484_027465, L484_009337, L484_021428, L484_018297, L484_023924, L484_014429, L484_017146, L484_018468, L484_002363, L484_022746, L484_027952, L484_004891, L484_017025, L484_026048,
L484_010253, L484_015978, L484_020178, L484_019389, L484_007193, L484_001297, L484_025640, L484_010618, L484_001590, L484_002780, L484_018567, L484_016100, L484_004488, L484_015559, L484_012693, L484_005136, L484_018192, L484_004086, L484_003071, L484_005734, L484_023500, L484_007495, L484_002336, L484_017651, L484_015376,
L484_005146, L484_027849, L484_009049, L484_015555, L484_021240, L484_024044, L484_021750, L484_006404, L484_018174, L484_027168, L484_004960, L484_013139, L484_001330, L484_024020, L484_004923, L484_012502, L484_011933, L484_026416
